(R)-mevalonate biosynthesis in Aspergillus neoniger CBS 115656

Class: Metabolic intermediate biosynthesis. Proteins placed by automatic annotation (unreviewed entries).

Sub-pathway: (R)-mevalonate from acetyl-CoA
Step 3 of 3: hydroxymethylglutaryl-CoA reductase (NADPH) (EC 1.1.1.34). Genes: BO87DRAFT_88305 (A0A318YFY0), BO87DRAFT_457499 (A0A318YQE6)
  (R)-mevalonate + 2 NADP(+) + CoA = (3S)-3-hydroxy-3-methylglutaryl-CoA + 2 NADPH + 2 H(+) [RHEA:15989]
